Nutrient uptake > transition metal homeostasis
Lotus japonicus, MapMan bin assignment (MapMan store resource 543)

Identifier: 25.4
Parent bin: Nutrient uptake
Child terms with annotated genes: Nutrient uptake > transition metal homeostasis > uptake systems (15); Nutrient uptake > transition metal homeostasis > regulation (24); Nutrient uptake > transition metal homeostasis > metallochaperone activities (6); Nutrient uptake > transition metal homeostasis > transport (49)

Nutrient uptake > transition metal homeostasis > uptake systems (15):
lotjagi3g1v0118500, lotjagi1g1v0479600, lotjagi6g1v0325100, lotjagi1g1v0748300, lotjagi4g1v0295100_lc, lotjagi6g1v0186900_lc, lotjagi3g1v0385900, lotjagi6g1v0277600, lotjagi4g1v0229200, lotjagi3g1v0138900, lotjagi3g1v0385800, lotjagi3g1v0145000, lotjagi6g1v0258100, lotjagi5g1v0297000, lotjagi3g1v0076200

Nutrient uptake > transition metal homeostasis > regulation (24):
- lotjagi3g1v0531900
- lotjagi6g1v0006200
- lotjagi1g1v0667200
- lotjagi6g1v0304200
- lotjagi6g1v0344900
- lotjagi3g1v0169000
- lotjagi4g1v0248800
- lotjagi3g1v0235100
- lotjagi3g1v0484800_lc
- lotjagi1g1v0667300
- lotjagi3g1v0520400
- lotjagi4g1v0453800
- lotjagi4g1v0244600
- lotjagi3g1v0117600
- lotjagi3g1v0527700
- lotjagi1g1v0667100
- lotjagi1g1v0580900
- lotjagi3g1v0151000
- lotjagi3g1v0313800
- lotjagi3g1v0192200
- lotjagi2g1v0274900
- lotjagi1g1v0037800
- lotjagi2g1v0205100
- lotjagi1g1v0667400

Nutrient uptake > transition metal homeostasis > metallochaperone activities (6):
- lotjagi6g1v0079000
- lotjagi3g1v0197600
- lotjagi5g1v0266900
- lotjagi5g1v0073000
- lotjagi1g1v0074300
- lotjagi3g1v0224500

Nutrient uptake > transition metal homeostasis > transport (49):
lotjagi1g1v0016300, lotjagi1g1v0104000, lotjagi1g1v0263800, lotjagi1g1v0264300, lotjagi1g1v0292600, lotjagi1g1v0359400, lotjagi1g1v0372000, lotjagi1g1v0390400, lotjagi1g1v0432400, lotjagi1g1v0469900, lotjagi1g1v0533400, lotjagi1g1v0575200, lotjagi1g1v0579100, lotjagi1g1v0627200, lotjagi1g1v0726700, lotjagi1g1v0797000, lotjagi2g1v0159000, lotjagi2g1v0179200, lotjagi2g1v0179400, lotjagi2g1v0406100, lotjagi3g1v0060700, lotjagi3g1v0116600, lotjagi3g1v0116800, lotjagi3g1v0122700, lotjagi3g1v0133500,
lotjagi3g1v0202000, lotjagi3g1v0202100, lotjagi3g1v0202200, lotjagi3g1v0287500, lotjagi3g1v0360400, lotjagi3g1v0392000, lotjagi3g1v0404100, lotjagi3g1v0491200, lotjagi3g1v0491700, lotjagi4g1v0098600_lc, lotjagi4g1v0098700, lotjagi4g1v0458600, lotjagi5g1v0014500, lotjagi5g1v0056000, lotjagi5g1v0200000, lotjagi5g1v0231200, lotjagi5g1v0252500, lotjagi5g1v0267200, lotjagi5g1v0327400, lotjagi5g1v0351000, lotjagi6g1v0045600, lotjagi6g1v0048100, lotjagi6g1v0081100, lotjagi6g1v0197000
